DTTP biosynthesis in Caballeronia pedi

Class: Pyrimidine metabolism. Proteins placed by automatic annotation (unreviewed entries).

Member: thymidylate synthase (EC 2.1.1.45). Genes: thyA (AWB80_06446, A0A158D9U1)
  dUMP + (6R)-5,10-methylene-5,6,7,8-tetrahydrofolate = 7,8-dihydrofolate + dTMP [RHEA:12104]
